Glycerophospholipid metabolism - Kyrpidia spormannii
KEGG pathway kyr00564
Organism: Kyrpidia spormannii (Prokaryotes > Bacteria > Bacilli > Kyrpidia)
Genes are placed on KEGG's reference pathway by orthology. The organism may not use every step.
Class: Metabolism > Lipid metabolism

## Phosphatidylethanolamine (PE) biosynthesis, PA => PS => PE (module M00093, complete in this genome)
Step 1: Phosphatidate => CDP-diacylglycerol. CTP + Phosphatidate <=> Diphosphate + CDP-diacylglycerol (R01799, EC 2.7.7.41). Catalysed by phosphatidate cytidylyltransferase: CVV65_08735.
Step 2: CDP-diacylglycerol => Phosphatidylserine. CDP-diacylglycerol + L-Serine <=> CMP + Phosphatidylserine (R01800, EC 2.7.8.8). Catalysed by CDP-diacylglycerol---serine O-phosphatidyltransferase: pssA (CVV65_06470).
Step 3: Phosphatidylserine => Phosphatidylethanolamine. Phosphatidylserine <=> Phosphatidylethanolamine + CO2 (R02055, EC 4.1.1.65). Catalysed by phosphatidylserine decarboxylase: psd (CVV65_10990).

## Further reactions
  1,2-Diacyl-sn-glycerol => Phosphatidate. ATP + 1,2-Diacyl-sn-glycerol <=> ADP + Phosphatidate (R02240, EC 2.7.1.107). Catalysed by diacylglycerol kinase (ATP): CVV65_05295; diacylglycerol kinase (ATP): CVV65_16400.
  Phosphatidylcholine => Choline phosphate + 1,2-Diacyl-sn-glycerol. Phosphatidylcholine + H2O <=> 1,2-Diacyl-sn-glycerol + Choline phosphate (R01312, EC 3.1.4.3). Catalysed by phospholipase C: CVV65_01235.
  sn-Glycero-3-phosphocholine => sn-Glycerol 3-phosphate + Choline. sn-Glycero-3-phosphocholine + H2O <=> Choline + sn-Glycerol 3-phosphate (R01030, EC 3.1.4.46). Catalysed by glycerophosphoryl diester phosphodiesterase: CVV65_03470.
  sn-Glycerol 3-phosphate <=> Glycerone phosphate. sn-Glycerol 3-phosphate + NAD+ <=> Glycerone phosphate + NADH + H+ (R00842, EC 1.1.1.94). Catalysed by glycerol-3-phosphate dehydrogenase (NAD(P)+): CVV65_07680.
  1-Acyl-sn-glycerol 3-phosphate => Phosphatidate. Phosphatidate + CoA <=> 1-Acyl-sn-glycerol 3-phosphate + Acyl-CoA (R02241, EC 2.3.1.51). Catalysed by 1-acyl-sn-glycerol-3-phosphate acyltransferase: CVV65_07645, CVV65_09765.
  sn-Glycerol 3-phosphate <=> Glycerone phosphate. sn-Glycerol 3-phosphate + NADP+ <=> Glycerone phosphate + NADPH + H+ (R00844, EC 1.1.1.94). Catalysed by glycerol-3-phosphate dehydrogenase (NAD(P)+): CVV65_07680.
  sn-Glycerol 3-phosphate => 1-Acyl-sn-glycerol 3-phosphate. Acyl phosphate + sn-Glycerol 3-phosphate <=> 1-Acyl-sn-glycerol 3-phosphate + Orthophosphate (R12241, EC 2.3.1.275). Catalysed by acyl phosphate:glycerol-3-phosphate acyltransferase: plsY (CVV65_07675).
  Phosphatidylethanolamine => Ethanolamine phosphate + 1,2-Diacyl-sn-glycerol. Phosphatidylethanolamine + H2O <=> 1,2-Diacyl-sn-glycerol + Ethanolamine phosphate (R02052, EC 3.1.4.3). Catalysed by phospholipase C: CVV65_01235.
  Ethanolamine <=> Acetaldehyde. Ethanolamine <=> Acetaldehyde + Ammonia (R00749, EC 4.3.1.7). Catalysed by ethanolamine ammonia-lyase large subunit: CVV65_13005; ethanolamine ammonia-lyase small subunit: CVV65_13000; ethanolamine utilization protein EutA: CVV65_13010.
  sn-Glycero-3-phosphoethanolamine => Ethanolamine + sn-Glycerol 3-phosphate. sn-Glycero-3-phosphoethanolamine + H2O <=> Ethanolamine + sn-Glycerol 3-phosphate (R01470, EC 3.1.4.46). Catalysed by glycerophosphoryl diester phosphodiesterase: CVV65_03470.
  CDP-diacylglycerol => Phosphatidylglycerophosphate. CDP-diacylglycerol + sn-Glycerol 3-phosphate <=> CMP + Phosphatidylglycerophosphate (R01801, EC 2.7.8.5). Catalysed by CDP-diacylglycerol---glycerol-3-phosphate 3-phosphatidyltransferase: pgsA (CVV65_08410).
  Phosphatidylglycerol => 1,2-Diacyl-sn-glycerol + 1,2-Diacyl-sn-glycerol. Phosphatidylglycerol + H2O <=> 1,2-Diacyl-sn-glycerol + sn-Glycerol 3-phosphate (R02027, EC 3.1.4.3). Catalysed by phospholipase C: CVV65_01235.
  CDP-diacylglycerol + Phosphatidylglycerol => Cardiolipin. Phosphatidylglycerol + CDP-diacylglycerol <=> Cardiolipin + CMP (R02030, EC 2.7.8.41). Catalysed by cardiolipin synthase (CMP-forming): pgsA (CVV65_15835).

## Other genes on the map
  CVV65_08320: hypothetical protein

## Modules complete in this genome
  Phosphatidylethanolamine (PE) biosynthesis, PA => PS => PE (M00093)
